AP2A1: predicted functional interactions
Reactome functional interaction network. Organism: Homo sapiens.

AP2A1 has a predicted functional interaction (classifier score) with AP1B1 (0.97), EHD1 (0.91), EPN3 (0.89), ITSN2 (0.88), MYH9 (0.89), NECAP2 (0.89), RAB11FIP2 (0.91), TXNIP (0.89), XPO1 (0.89).